# Treponema pallidum UAB218i

Carbohydrate-active enzymes of this genome, by CAZy family (locus or protein name [GenBank protein]).
Taxonomy ID: 160
Lineage: cellular organisms; Bacteria; Pseudomonadati; Spirochaetota; Spirochaetia; Treponematales; Treponemataceae; Treponema
Glycoside Hydrolases (GH) in 5 proteins; GlycosylTransferases (GT) in 5 proteins; Carbohydrate-Binding Modules (CBM) in 7 proteins

GH23
  KEA61_00210 [QUJ97940.1]
GH23+CBM50+CBM50
  KEA61_03110 [QUJ97542.1]
GH57
  KEA61_00755 [QUJ98036.1]
  KEA61_01775 [QUJ98205.1]
GH63
  KEA61_04610 [QUJ97807.1]
GT26
  KEA61_01405 [QUJ98143.1]
GT28
  KEA61_02600 (MurG) [QUJ98346.1]
GT51
  KEA61_03535 [QUJ97613.1]
GT119
  KEA61_02480 (RodA) [QUJ98329.1]
  KEA61_01920 (FtsW) [QUJ98230.1]
CBM50
  KEA61_03540 [QUJ98402.1]
  KEA61_01310 [QUJ98128.1]
  KEA61_00795 [QUJ98044.1]
  KEA61_00205 [QUJ97939.1]
CBM50+CBM50
  KEA61_04295 [QUJ97752.1]
  KEA61_02195 [QUJ98281.1]